Organism: Nocardioides pocheonensis. Proteins placed by automatic annotation (unreviewed entries).

Sub-pathway: D-xylulose 5-phosphate from L-arabinose (bacterial route)
Step 1 of 3: L-arabinose isomerase (EC 5.3.1.4). Genes: araA (EFL26_03470, A0A3N0GVZ5)
  beta-L-arabinopyranose = L-ribulose [RHEA:14821]
Step 2 of 3: ribulokinase (EC 2.7.1.16). Genes: araB (EFL26_03480, A0A3N0GW17)
  L-ribulose + ATP = L-ribulose 5-phosphate + ADP + H(+) [RHEA:22072]
  D-ribulose + ATP = D-ribulose 5-phosphate + ADP + H(+) [RHEA:17601]

Pathway: L-arabinose degradation via L-ribulose (carbohydrate degradation) in Nocardioides pocheonensis.
